beta-Alanine metabolism - Mameliella alba
KEGG pathway malu00410
Organism: Mameliella alba (Prokaryotes > Bacteria > Alphaproteobacteria > Mameliella)
Derived from the reference map by orthology, which does not show that the pathway is active here.
Class: Metabolism > Metabolism of other amino acids

Pyrimidine degradation, uracil => beta-alanine, thymine => 3-aminoisobutanoate (module M00046, complete in this genome):
(1) Uracil <=> 5,6-Dihydrouracil. 5,6-Dihydrouracil + NAD+ <=> Uracil + NADH + H+ (R00977, EC 1.3.1.1). Catalysed by dihydropyrimidine dehydrogenase (NAD+) subunit PreT: KU6B_40940; dihydropyrimidine dehydrogenase (NAD+) subunit PreA: KU6B_40950.
(2) 5,6-Dihydrouracil <=> 3-Ureidopropionate. 5,6-Dihydrouracil + H2O <=> 3-Ureidopropionate (R02269, EC 3.5.2.2). Catalysed by dihydropyrimidinase: dht (KU6B_40990).
(3) 3-Ureidopropionate <=> beta-Alanine. 3-Ureidopropionate + H2O <=> beta-Alanine + CO2 + Ammonia (R00905, EC 3.5.1.6). Catalysed by beta-ureidopropionase / N-carbamoyl-L-amino-acid hydrolase: KU6B_40970, KU6B_43350.
(4) New starting compound: Thymine => (R)-5,6-Dihydrothymine. (R)-5,6-Dihydrothymine + NAD+ <=> Thymine + NADH + H+ (R11026, EC 1.3.1.1). Catalysed by dihydropyrimidine dehydrogenase (NAD+) subunit PreT: KU6B_40940; dihydropyrimidine dehydrogenase (NAD+) subunit PreA: KU6B_40950.
(5) (R)-5,6-Dihydrothymine => (R)-3-Ureidoisobutyrate. (R)-5,6-Dihydrothymine + H2O <=> (R)-3-Ureidoisobutyrate (R03055, EC 3.5.2.2). Catalysed by dihydropyrimidinase: dht.
(6) (R)-3-Ureidoisobutyrate => (R)-3-Amino-2-methylpropanoate. (R)-3-Ureidoisobutyrate + H2O <=> (R)-3-Amino-2-methylpropanoate + CO2 + Ammonia (R04666, EC 3.5.1.6). Catalysed by beta-ureidopropionase / N-carbamoyl-L-amino-acid hydrolase: KU6B_40970, KU6B_43350.

Further reactions:
- Propenoyl-CoA <=> 3-Hydroxypropionyl-CoA. 3-Hydroxypropionyl-CoA <=> Propenoyl-CoA + H2O (R03045, EC 4.2.1.17). Catalysed by 3-hydroxyacyl-CoA dehydrogenase / enoyl-CoA hydratase / 3-hydroxybutyryl-CoA epimerase: KU6B_12670.
- 3-Oxopropanoate => Acetyl-CoA. 3-Oxopropanoate + CoA + NAD+ <=> Acetyl-CoA + CO2 + NADH + H+ (R00705, EC 1.2.1.18, 1.2.1.27). Catalysed by malonate-semialdehyde dehydrogenase (acetylating) / methylmalonate-semialdehyde dehydrogenase: KU6B_29790.
- 3-Oxopropanoate => Acetyl-CoA. 3-Oxopropanoate + CoA + NADP+ <=> Acetyl-CoA + CO2 + NADPH + H+ (R00706, EC 1.2.1.18). Catalysed by malonate-semialdehyde dehydrogenase (acetylating) / methylmalonate-semialdehyde dehydrogenase: KU6B_29790.
- 3-Oxopropanoate <=> beta-Alanine. L-Alanine + 3-Oxopropanoate <=> Pyruvate + beta-Alanine (R00907, EC 2.6.1.18). Catalysed by beta-alanine--pyruvate transaminase: KU6B_55690.
- beta-Alanine => Pantothenate. ATP + (R)-Pantoate + beta-Alanine <=> AMP + Diphosphate + Pantothenate (R02473, EC 6.3.2.1). Catalysed by pantoate--beta-alanine ligase: panC (KU6B_07120).
- Malonyl-CoA => Acetyl-CoA. Malonyl-CoA <=> Acetyl-CoA + CO2 (R00233, EC 4.1.1.9). Catalysed by malonyl-CoA decarboxylase: KU6B_06440, KU6B_57700.
- 3-Aminopropanal => beta-Alanine. 3-Aminopropanal + NAD+ + H2O <=> beta-Alanine + NADH + H+ (R00904, EC 1.2.1.3). Catalysed by aldehyde dehydrogenase (NAD+): KU6B_07590, KU6B_07600, KU6B_42700.
- 4-Aminobutyraldehyde => 4-Aminobutanoate. 4-Aminobutyraldehyde + NAD+ + H2O <=> 4-Aminobutanoate + NADH + H+ (R02549, EC 1.2.1.3). Catalysed by aldehyde dehydrogenase (NAD+): KU6B_07590, KU6B_07600, KU6B_42700.

Modules complete in this genome:
- Pyrimidine degradation, uracil => beta-alanine, thymine => 3-aminoisobutanoate (M00046)
